Organism: Chara braunii
Source: MapMan bin assignment (PLAZA 5.0)

Genes assigned to this bin (1):
- CBR_g34665

MapMan bin: Coenzyme metabolism > prenylquinone biosynthesis > plastoquinone biosynthesis > homogentisate solanesyltransferase (HST)
Identifier: 7.8.4.1
Parent bin: Coenzyme metabolism > prenylquinone biosynthesis > plastoquinone biosynthesis
